A KEGG organism pathway
Organism: Rhodoferax ferrireducens (Prokaryotes > Bacteria > Betaproteobacteria > Rhodoferax)
Projected from a reference pathway through KEGG orthologs, so not all of it need apply to this organism.

## Reactions
* Urea => CO2. Urea + H2O <=> CO2 + 2 Ammonia (R00131, EC 3.5.1.5). Catalysed by urease subunit alpha: Rfer_3402; urease subunit beta: Rfer_3400; urease subunit gamma: Rfer_3399.
* Urea => Urea-1-carboxylate. ATP + Urea + HCO3- <=> ADP + Orthophosphate + Urea-1-carboxylate (R00774, EC 6.3.4.6). Catalysed by urea/guanidine carboxylase: Rfer_0127.
* Urea => HCO3-. Urea + 2 H2O <=> HCO3- + 2 Ammonia (R13420, EC 3.5.1.5). Catalysed by urease subunit alpha: Rfer_3402; urease subunit beta: Rfer_3400; urease subunit gamma: Rfer_3399.
* ATP + Guanidine + HCO3- <=> ADP + Orthophosphate + Carboxyguanidine (R13626, EC 6.3.4.26). Catalysed by urea/guanidine carboxylase: Rfer_0127.

Name of this pathway: Atrazine degradation - Rhodoferax ferrireducens
KEGG pathway rfr00791
Class: Metabolism > Xenobiotics biodegradation and metabolism
